Pyridoxal 5'-phosphate biosynthesis in Leucobacter komagatae

Class: Cofactor biosynthesis. Proteins placed by automatic annotation (unreviewed entries).

Member: pyridoxal 5'-phosphate synthase (glutamine hydrolyzing) (EC 4.3.3.6). Genes: pdxS (SD72_09060, A0A0D0ISV9), pdxS (FB468_1768, A0A542Y6P3)
  aldehydo-D-ribose 5-phosphate + D-glyceraldehyde 3-phosphate + L-glutamine = pyridoxal 5'-phosphate + L-glutamate + phosphate + 3 H2O + H(+) [RHEA:31507]
